Clusters of the STRING functional association network
Organism: Bos taurus
Each line gives the genes, then the name.

TLCD1, NEK3, SLC25A21, OCEL1, PHYHD1, NEK10, YIPF3, IFI27L2, DHRS12, TTC6, LOC100336682, RAK2 -> Mostly uncharacterized, incl. Alpha-ketoglutarate transmembrane transporter activity, and Phytanoyl-CoA dioxygenase-like
TLCD1, OCEL1, PHYHD1, YIPF3, DHRS12 -> Mixed, incl. Phytanoyl-CoA dioxygenase-like, and Occludin homology domain
FGD2, KBTBD11, INAVA, CRIP1, SERPINB6 -> Mixed, incl. CCDC120/INAVA, and FGD1-4, C-terminal PH domain
CDKN2AIP, TP53I3, POLH, RCHY1, EI24, AMN1, SCYL3, ANGPTL6, F1MM01_BOVIN, TCHP, SCYL1, LOC785431, E1BES5_BOVIN, GORAB, FAM110C, ENSBTAP00000065547 -> Mostly uncharacterized, incl. Etoposide-induced protein 2.4 (EI24), and XRN-Two Binding Domain, XTBD
POLH, RCHY1, SCYL3, SCYL1, GORAB -> Mixed, incl. UmuC domain, and Regulation of smoothened signaling pathway involved in dorsal/ventral neural tube patterning
TP53I3, EI24, F1MM01_BOVIN, TCHP, LOC785431, E1BES5_BOVIN, ENSBTAP00000065547 -> Mixed, incl. Etoposide-induced protein 2.4 (EI24), and NADPH:quinone reductase activity
RNF17, FCRL3, LRRC52, SH2D4B, NYNRIN, FBXO42, PNMA8A, FAM193A, ERN2, KLK8, PTPN21, PGBD2, THAP9, ZBED8, SDR39U1, ZCCHC12, PNMA2, GIN1, ZNF862, RTL5, LOC511516, PGBD1, CTXN2, ENSBTAP00000057556, CBLN3, STOML1, LOC514189, ENSBTAP00000060899, LOC101903385, ENSBTAP00000065275, LOC112443502, ZBED4, STXBP6, PGBD5, POGK, LOC100299712, ENSBTAP00000069358, ENSBTAP00000071260, LOC509817, CENPBD2, ENSBTAP00000072912, ENSBTAP00000072957 -> Mostly uncharacterized, incl. DNA integration, and DDE transposase sub-family
RNF17, FCRL3, LRRC52, SH2D4B, NYNRIN, FBXO42, PNMA8A, ERN2, KLK8, PTPN21, PGBD2, THAP9, ZBED8, SDR39U1, ZCCHC12, PNMA2, GIN1, ZNF862, RTL5, LOC511516, PGBD1, ENSBTAP00000057556, CBLN3, STOML1, ENSBTAP00000065275, LOC112443502, STXBP6, PGBD5, POGK, LOC100299712, LOC509817, ENSBTAP00000072957 -> Mixed, incl. DNA integration, and DDE transposase sub-family
RNF17, FCRL3, LRRC52, SH2D4B, NYNRIN, FBXO42, PNMA8A, ERN2, KLK8, PTPN21, PGBD2, THAP9, ZBED8, SDR39U1, ZCCHC12, PNMA2, GIN1, ZNF862, RTL5, LOC511516, PGBD1, CBLN3, STOML1, STXBP6, PGBD5, POGK, LOC509817 -> Mixed, incl. DDE transposase sub-family, and Paraneoplastic antigen Ma
RNF17, LRRC52, NYNRIN, PNMA8A, PGBD2, THAP9, ZBED8, SDR39U1, ZCCHC12, GIN1, ZNF862, PGBD1, CBLN3, STOML1, STXBP6, PGBD5, POGK -> Mixed, incl. DDE transposase sub-family, and DNA integration
PGBD2, THAP9, ZBED8, GIN1, ZNF862, PGBD1, PGBD5 -> Mixed, incl. DDE transposase sub-family, and H2C2 zinc finger
RNF17, NYNRIN, SDR39U1, CBLN3, STOML1, STXBP6 -> Mixed, incl. Synaptobrevin, and NAD-dependent epimerase/dehydratase
FCRL3, SH2D4B, FBXO42, PTPN21, PNMA2 -> Mixed, incl. PTPN14/21, FERM domain C-lobe, and Kelch repeat type 2
FAM193A, CTXN2, LOC514189, ENSBTAP00000060899, ZBED4, ENSBTAP00000069358, ENSBTAP00000071260 -> Mixed, incl. Cortexin, and FAM193 family
SHROOM2, GDPD4, DUSP21, MRPL30, GPR143, PLCL2, LOC100299247, F1MR94_BOVIN, LOC787433, CCDC181, F1MHG7_BOVIN, MXRA5, F1MM65_BOVIN, PAGE4, EVI5L, LOC518464, ZNF112, G3MY28_BOVIN, ASMTL, P2RY8, CLCN4, PLCXD1, DHRSX, GTPBP6, ENSBTAP00000060722, WWC3, LOC506452, ENSBTAP00000064284, CD99L2, RASAL2, YPEL4, AKAP17A, CD99 -> Mixed, incl. PLC-like phosphodiesterase, TIM beta/alpha-barrel domain superfamily, and CD99 antigen-like protein 2
GDPD4, DUSP21, MRPL30, GPR143, PLCL2, CCDC181, MXRA5, F1MM65_BOVIN, PAGE4, EVI5L, G3MY28_BOVIN, ASMTL, P2RY8, PLCXD1, DHRSX, GTPBP6, CD99L2, YPEL4, AKAP17A, CD99 -> Mixed, incl. PLC-like phosphodiesterase, TIM beta/alpha-barrel domain superfamily, and CD99 antigen-like protein 2
MRPL30, GPR143, CCDC181, EVI5L, ASMTL, PLCXD1, DHRSX, GTPBP6, CD99L2, AKAP17A, CD99 -> Mixed, incl. CD99 antigen-like protein 2, and Tyrosine binding
GPR143, ASMTL, PLCXD1, DHRSX, GTPBP6 -> Mixed, incl. Tyrosine binding, and O-methyltransferase domain
STAU1, CPEB1, PATL2, DCP1B, CNOT9, CNOT10, NOCT, CNOT11, DDX6, CPEB4, CPEB3, DCP1A, XRN1, CNOT8, KIFBP, CNOT3, PNLDC1, BTG2, LSM12, CAPRIN1, CNOT6, CNOT7, ANGEL1, G3BP1, CNOT1, TNRC6B, LSM14B, TOE1, ENDOU, NUFIP2, DEDD, DCP2, ATXN2L, ENSBTAP00000057304, FMR1, LSM14A, PATL1, CPEB2, CNOT2, EDC3, EDC4, PARN, CNOT4, TENT2, STAU2, CNOT6L, G3BP2, FXR2, FXR1, TIA1, TNKS1BP1, EIF4ENIF1, USP10 -> Mixed, incl. CCR4-NOT complex, and Methylguanosine-cap decapping
GDPD4, PLCL2, F1MM65_BOVIN, G3MY28_BOVIN, YPEL4 -> Mixed, incl. B-1a B cell differentiation, and Glycerophosphoryl diester phosphodiesterase family
PATL2, DCP1B, CNOT9, CNOT10, NOCT, CNOT11, DDX6, DCP1A, XRN1, CNOT8, KIFBP, CNOT3, PNLDC1, BTG2, CNOT6, CNOT7, ANGEL1, CNOT1, TNRC6B, LSM14B, TOE1, ENDOU, DEDD, DCP2, ENSBTAP00000057304, LSM14A, PATL1, CNOT2, EDC3, EDC4, PARN, CNOT4, CNOT6L, TNKS1BP1, EIF4ENIF1 -> Mixed, incl. CCR4-NOT complex, and Methylguanosine-cap decapping
SHROOM2, LOC100299247, F1MR94_BOVIN, LOC787433, LOC518464, ZNF112, CLCN4, WWC3, LOC506452, RASAL2 -> Mixed, incl. Apx/Shroom domain ASD1, and Regulation of protein activation cascade
SHROOM2, ZNF112, CLCN4, WWC3, RASAL2 -> Mixed, incl. Apx/Shroom domain ASD1, and Regulation of protein activation cascade
PATL2, DCP1B, CNOT9, CNOT10, CNOT11, DDX6, DCP1A, XRN1, CNOT8, KIFBP, CNOT3, BTG2, CNOT6, CNOT7, CNOT1, LSM14B, DCP2, ENSBTAP00000057304, LSM14A, PATL1, CNOT2, EDC3, EDC4, CNOT4, CNOT6L, TNKS1BP1, EIF4ENIF1 -> CCR4-NOT complex, and Methylguanosine-cap decapping
LOC515042, ENSBTAP00000065883, FAM200A, ENSBTAP00000070642, ENSBTAP00000074260 -> Mixed, incl. EPM2A-interacting protein 1/ZBED8-like, and Integrase, catalytic core
PATL2, DCP1B, DDX6, DCP1A, XRN1, KIFBP, LSM14B, DCP2, LSM14A, PATL1, EDC3, EDC4, EIF4ENIF1 -> Methylguanosine-cap decapping, and FFD box
ECD, PRAF2, TEX45, RESF1, RBMS1, ZNF605, DPY19L1, SH3RF2, PPP1R18, OR5I1, ATP9B, YIPF4, E1BFF2_BOVIN, MON2, STK32C, DOP1B, ZFPL1, KCNH6, C3H1orf50, G5E5K7_BOVIN, TMEM44, YIF1B, CCDC163, C13H20orf173, ZBTB14, CLVS1, CCDC88C, PCDHA2, LMNTD2, MYPOP, PCARE, TARM1, RHPN1, NPAS3, YIPF1, CMBL, ARMCX4, DOP1A, SNN, C23H6orf226, KIAA0355, ZNF71, LONRF3, CDRT4, ENSBTAP00000068879, C13H20orf27, SLC66A2, ERC1, LOC616308, TMEM178B, APBA2, ENSBTAP00000073939, CCDC71L -> Mostly uncharacterized, incl. Protein dopey, and Yip1 domain
TEX45, RBMS1, DPY19L1, SH3RF2, PPP1R18, OR5I1, E1BFF2_BOVIN, KCNH6, G5E5K7_BOVIN, TMEM44, CCDC163, C13H20orf173, CLVS1, CCDC88C, PCDHA2, LMNTD2, PCARE, TARM1, RHPN1, NPAS3, CMBL, ARMCX4, ZNF71, LONRF3, LOC616308, APBA2, ENSBTAP00000073939, CCDC71L -> Mostly uncharacterized, incl. Zinc finger, C3HC4 RING-type, and Motif C-terminal to PAS motifs (likely to contribute to PAS structural domain)
RBMS1, DPY19L1, SH3RF2, OR5I1, E1BFF2_BOVIN, CCDC163, CLVS1, CCDC88C, LMNTD2, RHPN1, NPAS3, ARMCX4, ZNF71, LONRF3, CCDC71L -> Mostly uncharacterized, incl. Rhophilin-1/2, and Coiled-coil domain-containing protein 71/71L
DPY19L1, OR5I1, CLVS1, ZNF71, LONRF3, CCDC71L -> Mixed, incl. Coiled-coil domain-containing protein 71/71L, and ATP-dependent protease La (LON) substrate-binding domain
RBMS1, SH3RF2, CCDC163, LMNTD2, RHPN1, ARMCX4 -> Mixed, incl. Rhophilin-1/2, and Coiled-coil domain-containing protein 159/163
DCP1B, DDX6, DCP1A, XRN1, DCP2, EDC3, EDC4 -> Deadenylation-independent decapping of nuclear-transcribed mRNA, and 5-3 exoribonuclease activity
TEX45, PPP1R18, KCNH6, G5E5K7_BOVIN, TMEM44, C13H20orf173, PCDHA2, PCARE, CMBL, LOC616308, APBA2, ENSBTAP00000073939 -> Mostly uncharacterized, incl. Phostensin/Taperin, and Serine hydrolase (FSH1)
PPP1R18, KCNH6, TMEM44, PCDHA2, CMBL, APBA2 -> Mixed, incl. Phostensin/Taperin, and Serine hydrolase (FSH1)
TEX45, G5E5K7_BOVIN, C13H20orf173, PCARE, LOC616308, ENSBTAP00000073939 -> Mixed, incl. Protein localization to photoreceptor outer segment, and Ganglioside biosynthetic process via lactosylceramide
ECD, PRAF2, RESF1, ZNF605, ATP9B, YIPF4, MON2, STK32C, DOP1B, ZFPL1, C3H1orf50, YIF1B, ZBTB14, MYPOP, YIPF1, DOP1A, SNN, C23H6orf226, KIAA0355, CDRT4, ENSBTAP00000068879, C13H20orf27, SLC66A2, ERC1, TMEM178B -> Mixed, incl. Protein dopey, and Yip1 domain
PRAF2, RESF1, ZNF605, ATP9B, YIPF4, MON2, DOP1B, ZFPL1, YIF1B, ZBTB14, MYPOP, DOP1A, SNN, KIAA0355, ENSBTAP00000068879, SLC66A2, ERC1, TMEM178B -> Mixed, incl. Protein dopey, and Yif1 family
PRAF2, ZNF605, YIPF4, ZFPL1, YIF1B, ZBTB14, MYPOP, SNN, ERC1, TMEM178B -> Mixed, incl. Yif1 family, and Active zone protein ELKS
ZNF605, YIPF4, YIF1B, ZBTB14, TMEM178B -> Mixed, incl. Yif1 family, and Transmembrane protein 178A/B
PRAF2, ZFPL1, MYPOP, SNN, ERC1 -> Mixed, incl. Active zone protein ELKS, and Prenylated rab acceptor PRA1
